MapMan bin: Protein biosynthesis > ribosome biogenesis > rRNA biosynthesis > post-transcriptional rRNA modification > methylation > rRNA adenosine dimethylase (PFC)
Species: Cardamine hirsuta
Database: MapMan bin assignment (PLAZA 5.0)
Identifier: 17.1.1.2.1.3
Parent bin: Protein biosynthesis > ribosome biogenesis > rRNA biosynthesis > post-transcriptional rRNA modification > methylation

Genes assigned to this bin (1):
- CARHR000480
